Quorum sensing - Neobacillus mesonae
KEGG pathway nmk02024
Organism: Neobacillus mesonae (Prokaryotes > Bacteria > Bacilli > Neobacillus)
The steps and any description are KEGG's general ones. This genome's genes are matched to them by orthology.
Class: Cellular Processes > Cellular community - prokaryotes

[Interactions and regulation (reference wiring, genes placed by orthology)]
Oxygen activates CHR53_03810 [ciaH].
CHR53_03810 [ciaH] activates CHR53_01905 [ciaR]/CHR53_03805 [ciaR] by phosphorylation.
CHR53_03950 [luxS] is linked to R-THMF (relation type not given).
R-THMF is linked to CHR53_25600 [lsrR] (relation type not given).
CHR53_25600 [lsrR] represses expression of CHR53_25595 [lsrA], CHR53_25580 [lsrB], CHR53_25590 [lsrC], CHR53_25585 [lsrD], CHR53_25575 [lsrF], CHR53_25605 [lsrK] and CHR53_25600 [lsrR].
CHR53_27180 [spo0F] activates spo0A by phosphorylation.
CHR53_20680 [spo0B] activates spo0A by phosphorylation.

[Genes]
CHR53_03950: S-ribosylhomocysteine lyase [K07173; EC 4.4.1.21]
CHR53_10385: RNA chaperone Hfq [K03666]
CHR53_18045: anthranilate synthase component I [K01657; EC 4.1.3.27]
CHR53_18040: aminodeoxychorismate/anthranilate synthase component II [K01658; EC 4.1.3.27]
CHR53_25580: autoinducer 2 ABC transporter substrate-binding protein [K10555]
CHR53_25590: sugar ABC transporter permease [K10556]
CHR53_25585: autoinducer 2 import system permease LsrD [K10557]
CHR53_25595: ABC transporter ATP-binding protein [K10558]
CHR53_25605: autoinducer-2 kinase [K11216; EC 2.7.1.189]
CHR53_25600: hypothetical protein [K11531]
CHR53_25575: 3-hydroxy-5-phosphonooxypentane-2,4-dione thiolase LsrF [K08321; EC 2.3.1.245]
CHR53_16720: ABC transporter substrate-binding protein [K02055]
CHR53_16705: ABC transporter permease [K02053]
CHR53_16710: ABC transporter permease [K02054]
CHR53_16700: ABC transporter ATP-binding protein [K02052]
CHR53_10030: ABC transporter substrate-binding protein [K01999]
CHR53_15430: hypothetical protein [K01999]
CHR53_16410: branched chain amino acid ABC transporter substrate-binding protein [K01999]
CHR53_24795: branched-chain amino acid ABC transporter substrate-binding protein [K01999]
CHR53_26315: hypothetical protein [K01999]
CHR53_27515: ethanolamine utilization protein EutJ [K01999]
CHR53_10035: branched-chain amino acid ABC transporter permease [K01997]
CHR53_15415: hypothetical protein [K01997]
CHR53_16405: branched-chain amino acid ABC transporter permease [K01997]
CHR53_24800: branched-chain amino acid ABC transporter permease [K01997]
CHR53_26310: branched-chain amino acid ABC transporter permease [K01997]
CHR53_27510: branched-chain amino acid ABC transporter permease [K01997]
CHR53_10040: branched-chain amino acid ABC transporter permease [K01998]
CHR53_15410: hypothetical protein [K01998]
CHR53_16400: branched-chain amino acid ABC transporter permease [K01998]
CHR53_24805: branched-chain amino acid ABC transporter permease [K01998]
CHR53_26305: hypothetical protein [K01998]
CHR53_27505: branched-chain amino acid ABC transporter permease [K01998]
livG (CHR53_10045): high-affinity branched-chain amino acid ABC transporter ATP-binding protein LivG [K01995]
CHR53_15425: ABC transporter ATP-binding protein [K01995]
CHR53_16395: ABC transporter ATP-binding protein [K01995]
CHR53_24810: ABC transporter ATP-binding protein [K01995]
CHR53_26300: ABC transporter ATP-binding protein [K01995]
livG (CHR53_27500): ABC transporter ATP-binding protein [K01995]
livF (CHR53_10050): ABC transporter ATP-binding protein [K01996]
CHR53_15420: ABC transporter ATP-binding protein [K01996]
livF (CHR53_16390): ABC transporter ATP-binding protein [K01996]
CHR53_24815: ABC transporter ATP-binding protein [K01996]
CHR53_26295: ABC transporter ATP-binding protein [K01996]
CHR53_27495: ABC transporter ATP-binding protein [K01996]
CHR53_07960: long-chain fatty acid--CoA ligase [K01897; EC 6.2.1.3]
CHR53_21035: long-chain fatty acid--CoA ligase [K01897; EC 6.2.1.3]
CHR53_27425: CarD family transcriptional regulator [K10914]
ribD (CHR53_11180): riboflavin biosynthesis protein RibD [K11752; EC 3.5.4.26, 1.1.1.193]
CHR53_03810: two-component sensor histidine kinase [K14982; EC 2.7.13.3]
CHR53_01905: DNA-binding response regulator [K14983]
CHR53_03805: DNA-binding response regulator [K14983]
CHR53_08270: ABC transporter substrate-binding protein [K15580]
CHR53_08275: peptide ABC transporter permease [K15581]
CHR53_08280: ABC transporter permease [K15582]
CHR53_08285: ABC transporter ATP-binding protein [K15583]
CHR53_08290: ABC transporter ATP-binding protein [K10823]
CHR53_06515: ABC transporter substrate-binding protein [K02035]
CHR53_08245: peptide ABC transporter substrate-binding protein [K02035]
CHR53_15700: hypothetical protein [K02035]
CHR53_25915: peptide ABC transporter substrate-binding protein [K02035]
CHR53_25990: hypothetical protein [K02035]
CHR53_01345: hypothetical protein [K02033]
CHR53_06520: ABC transporter permease [K02033]
CHR53_08250: ABC transporter permease [K02033]
CHR53_08295: ABC transporter permease [K02033]
CHR53_15690: peptide ABC transporter permease [K02033]
CHR53_25910: glutathione ABC transporter permease GsiC [K02033]
CHR53_25985: ABC transporter permease [K02033]
CHR53_01340: hypothetical protein [K02034]
CHR53_06525: ABC transporter permease [K02034]
CHR53_08255: ABC transporter permease [K02034]
CHR53_25905: ABC transporter permease [K02034]
CHR53_25980: ABC transporter permease [K02034]
CHR53_15685: hypothetical protein [K02034]
CHR53_25900: peptide ABC transporter ATP-binding protein [K02031]
CHR53_06505: ABC transporter ATP-binding protein [K02031]
CHR53_08235: peptide ABC transporter ATP-binding protein [K02031]
CHR53_25975: peptide ABC transporter ATP-binding protein [K02031]
CHR53_26085: peptide ABC transporter ATP-binding protein [K02031]
CHR53_25895: dipeptide ABC transporter ATP-binding protein [K02032]
CHR53_25970: peptide ABC transporter ATP-binding protein [K02032]
CHR53_08240: peptide ABC transporter substrate-binding protein [K02032]
CHR53_10930: oligopeptide ABC transporter ATP-binding protein OppF [K02032]
CHR53_06510: dipeptide ABC transporter ATP-binding protein [K02032]
CHR53_15675: dipeptide/oligopeptide/nickel ABC transporter ATP-binding protein [K02032]
lacD (CHR53_24020): tagatose-bisphosphate aldolase [K01635; EC 4.1.2.40]
CHR53_17965: OxaA precursor [K03217]
CHR53_28140: OxaA precursor [K03217]
CHR53_07980: hypothetical protein [K02250]
CHR53_15630: hypothetical protein [K02250]
CHR53_26350: hypothetical protein [K02250]
CHR53_20585: protein translocase subunit SecDF [K12257]
CHR53_00610: preprotein translocase subunit SecE [K03073]
CHR53_23090: preprotein translocase subunit SecG [K03075]
CHR53_00785: preprotein translocase subunit SecY [K03076]
yajC (CHR53_20610): preprotein translocase subunit YajC [K03210]
CHR53_23445: preprotein translocase subunit SecA [K03070; EC 7.4.2.8]
CHR53_09555: signal recognition particle-docking protein FtsY [K03110]
CHR53_09565: signal recognition particle protein [K03106; EC 3.6.5.4]
CHR53_23495: DNA-binding response regulator [K07692]
CHR53_27180: response regulator [K02490]
CHR53_20680: sporulation protein [K06375; EC 2.7.-.-]
spo0A (CHR53_19455): sporulation transcription factor Spo0A [K07699]
CHR53_10350: transcriptional regulator [K20480]
CHR53_22425: hypothetical protein [K20480]
CHR53_16360: hypothetical protein [K20486; EC 3.4.21.-]
CHR53_27700: nisin leader peptide-processing serine protease NisP [K20486; EC 3.4.21.-]
